Activation of pre-replication complex

Organism: Olea europaea
Source: Plant Reactome R-OEU-9645850

Inferred computationally, by protein orthology, from the curated rice pathway; names of forms and residue numbers follow that pathway's proteins.

Part of: G1/S transition

Steps in order:

Step 1. Association of TOPBP1 with CDC45
Equation: OE9A038501 + TOPBP1 -> TOPBP1:CDC45
Takes place in: nucleoplasm
Where:
  TOPBP1 = any of OE9A026515, OE9A104067
  TOPBP1:CDC45 = complex of OE9A038501, TOPBP1
Followed by: step 2

Step 2. Recruitment of CDC45
Equation: MCM10:active pre-RC + TOPBP1:CDC45 [nucleoplasm] -> MCM10:active pre-RC:CDC45:TOPBP1 [nucleoplasm]
Where:
  MCM10:active pre-RC = complex of MCM2-7, origin of replication, OE9A074253, ORC1-6
  MCM2-7 = complex of OE9A015256, OE9A058082, Homologues of MCM4, Homologues of MCM5, OE9A058187, Homologues of MCM7
  Homologues of MCM4 = any of OE9A119459, OE9A026221, OE9A050817
  Homologues of MCM5 = any of OE9A014354, OE9A029705
  Homologues of MCM7 = any of OE9A100717, OE9A084875
  ORC1-6 = complex of OE9A058162, Homologues of ORC2, Homologues of ORC3, OE9A088392, Homologues of ORC5, Homologues of ORC6
  Homologues of ORC2 = any of OE9A035910, OE9A093381
  Homologues of ORC3 = any of OE9A109212, OE9A095151
  Homologues of ORC5 = any of OE9A062830, OE9A107590
  Homologues of ORC6 = any of OE9A045140, OE9A118358
  MCM10:active pre-RC:CDC45:TOPBP1 = complex of TOPBP1:CDC45, MCM10:active pre-RC
Followed by: step 3

Step 3. Association of RPA proteins with Pre-RC at origin
Equation: MCM10:active pre-RC:CDC45:TOPBP1 + RPA-B + RPA-C -> MCM10:active pre-RC:CDC45:TOPBP1:RPA-BC
Takes place in: nucleoplasm
Where:
  RPA-B = complex of Homologues of RPA1B, Homologues of RPA2A, OE9A058100
  Homologues of RPA1B = any of OE9A048657, OE9A090710
  Homologues of RPA2A = any of OE9A008663, OE9A033385
  RPA-C = complex of OE9A058100, Ghost homologue of RPA1C, Ghost homologue of RPA2C
  MCM10:active pre-RC:CDC45:TOPBP1:RPA-BC = complex of MCM10:active pre-RC:CDC45:TOPBP1, RPA-B, RPA-C
Followed by: step 5, step 4

Step 4. Binding of DNA polymerase epsilon at origin
Equation: origin of replication + POLE -> POLE:origin complex
Takes place in: nucleoplasm
Positive regulators: MCM10:active pre-RC:CDC45:TOPBP1:RPA-BC
Where:
  POLE = complex of Ghost homologue of POLE1, OE9A007482
  POLE:origin complex = complex of POLE, origin of replication
Followed by: step 5

Step 5. Binding of DNA polymerase alpha:primase at origin
Equation: DNA polymerase alpha:primase + POLE:origin complex -> DNA polymerase alpha:primase:POLE:origin complex
Takes place in: nucleoplasm
Where:
  DNA polymerase alpha:primase = complex of Homologues of POLA1, OE9A085895, OE9A082939, Ghost homologue of POLA4
  Homologues of POLA1 = any of OE9A032912, OE9A117569
  DNA polymerase alpha:primase:POLE:origin complex = complex of Homologues of POLA1, OE9A085895, OE9A082939, Ghost homologue of POLA4, 2 Ghost homologue of POLE1, Ghost homologue of POLE2, OE9A007482, origin of replication
Leads on, in another pathway, to: Synthesis of 6-10 nucelotide RNA primer at origin (in DNA replication Initiation)

Step 6. Displacement of CDC6 from pre-replication complex
Equation: Pre-RC -> Origin:ORC:MCM2-7 + OE9A105096
Takes place in: nucleoplasm
Where:
  Pre-RC = complex of 2 MCM2-7, ORC1-6, OE9A105096
  Origin:ORC:MCM2-7 = complex of 2 MCM2-7, Origin of replication:ORC1-6
  Origin of replication:ORC1-6 = complex of ORC1-6, origin of replication
Followed by: step 7

Step 7. Association of MCM10 with pre-replication complex
Equation: Origin:ORC:MCM2-7 [nucleoplasm] + OE9A074253 [nucleoplasm] -> MCM10:active pre-RC

Members (35): OE9A007482, OE9A008663, OE9A014354, OE9A015256, OE9A026221, OE9A026515, OE9A029705, OE9A032912, OE9A033385, OE9A035910, OE9A038501, OE9A045140, OE9A048657, OE9A050817, OE9A058082, OE9A058100, OE9A058162, OE9A058187, OE9A062830, OE9A074253, OE9A082939, OE9A084875, OE9A085895, OE9A088392, OE9A090710, OE9A093381, OE9A095151, OE9A100717, OE9A104067, OE9A105096, OE9A107590, OE9A109212, OE9A117569, OE9A118358, OE9A119459